# Mitophagy - animal - Camponotus floridanus (Florida carpenter ant)
KEGG pathway cfo04137
Organism: Camponotus floridanus (Florida carpenter ant) (Eukaryotes > Animals > Insects > Hymenoptera)
Derived from the reference map by orthology, which does not show that the pathway is active here.
Class: Cellular Processes > Transport and catabolism

Interactions and regulation (reference wiring, genes placed by orthology):
* 105254809 [AMFR] activates the complex of RpL40 group (RpL40, RpS27A, Ubi-p63E, 105255223 [UBB_C]) + Marf group (Marf, Miro, Tom70, 105251158 [FKBP8]) by ubiquitination.
* Smurf activates the complex of RpL40 group + Marf group by ubiquitination.
* 105258237 [AMBRA1] activates Pink1 and HUWE1.
* Pink1 activates 105250488 [BCL2L1] by phosphorylation.
* 105250488 [BCL2L1] inhibits Pgam5.
* Pgam5 inhibits 105258521 [FUNDC1] by dephosphorylation.
* 105258521 [FUNDC1] binds Atg8a/105250868 [MAP1LC].
* HUWE1 activates the complex of RpL40 group + Marf group by ubiquitination.
* The complex of Pink1 + Tom40/105258906 [TOM40] + Tom70 + Tom20 + Tom7 activates 105255090 [SIAH1], ari-1 and Atg6.
* The complex of Pink1 + Tom40/105258906 [TOM40] + Tom70 + Tom20 + Tom7 activates park by phosphorylation.
* ari-1 activates the complex of RpL40 group + Marf group by ubiquitination.
* 105255090 [SIAH1] activates the complex of RpL40 group + Marf group by ubiquitination.
* park activates the complex of RpL40 group + Marf group by ubiquitination.
* park inhibits Marf.
* Marf binds Opa1.
* Mul1 activates the complex of RpL40 group + Marf group by ubiquitination.
* IKKepsilon activates ref(2)P by phosphorylation.
* ref(2)P binds Atg8a/105250868 [MAP1LC].
* Usp30 inhibits Marf group.
* Marf group binds ref(2)P.
* CkIIalpha/CkIIbeta inhibits 105258521 [FUNDC1] by phosphorylation.
* Src64B inhibits 105258521 [FUNDC1] by phosphorylation.
* BNIP3 binds Atg8a/105250868 [MAP1LC].
* Ras85D/Ras64B/105257128 [MRAS] indirectly activates sima.
* sima induces expression of BNIP3.
* eIF2alpha activates crc.
* crc induces expression of park.
* bsk activates Jra by phosphorylation.
* 105251158 [FKBP8] binds Atg8a/105250868 [MAP1LC].
* Mul1 binds Atg8a/105250868 [MAP1LC].
* 105258898 [SAM50] binds Atg8a/105250868 [MAP1LC].
* Phb2 binds Atg8a/105250868 [MAP1LC].
* 105251953 [MTX]/105258456 [MTX] binds Atg8a/105250868 [MAP1LC].
* Rabex-5 activates Rab5/112639161 [RAB5B].
* The complex of Mon1 + Ccz1 activates Rab7.
* park indirectly activates Mitf.
* Fis1 activates Tbc1d15-17.
* Tbc1d15-17 activates Rab7.

Genes:
* 105258237: probable serine/threonine-protein kinase DDB_G0282963 isoform X1 [K17985]
* Pink1 (105250504): serine/threonine-protein kinase PINK1, mitochondrial [K05688; EC 2.7.11.1]
* Tom7 (105257413): mitochondrial import receptor subunit TOM7 homolog [K17771]
* Tom40 (105248143): mitochondrial import receptor subunit TOM40 homolog 1 [K11518]
* 105258906: mitochondrial import receptor subunit TOM40 homolog 1 [K11518]
* Tom20 (105259276): mitochondrial import receptor subunit TOM20 homolog [K17770]
* Tom70 (105257863): mitochondrial import receptor subunit TOM70 isoform X1 [K17768]
* park (105251913): E3 ubiquitin-protein ligase parkin [K04556; EC 2.3.2.31]
* Smurf (105254395): E3 ubiquitin-protein ligase SMURF1 isoform X1 [K04678; EC 2.3.2.26]
* 105254809: E3 ubiquitin-protein ligase AMFR [K10636; EC 2.3.2.36]
* Mul1 (105253936): mitochondrial E3 ubiquitin protein ligase 1 [K15688; EC 2.3.2.27]
* HUWE1 (105253642): E3 ubiquitin-protein ligase HUWE1 isoform X1 [K10592; EC 2.3.2.26]
* 105255090: retinol dehydrogenase 13 isoform X1 [K04506; EC 2.3.2.27]
* ari-1 (105250487): potential E3 ubiquitin-protein ligase ariadne-1 [K11968; EC 2.3.2.31]
* Marf (105253002): transmembrane GTPase Marf isoform X1 [K06030; EC 3.6.5.-]
* Miro (105257882): mitochondrial Rho GTPase isoform X1 [K07870; EC 3.6.5.-]
* RpL40 (105252394): ubiquitin-60S ribosomal protein L40 [K02927]
* RpS27A (105255307): ubiquitin-40S ribosomal protein S27a [K02977]
* Ubi-p63E (105254295): polyubiquitin-A [K08770]
* 105255223: polyubiquitin [K08770]
* ref(2)P (105248991): sequestosome-1 isoform X1 [K14381]
* IKKepsilon (105250722): inhibitor of nuclear factor kappa-B kinase subunit epsilon [K05410; EC 2.7.11.10]
* Atg8a (105256213): gamma-aminobutyric acid receptor-associated protein [K08341]
* 105250868: microtubule-associated proteins 1A/1B light chain 3A-like [K10435]
* Atg6 (105252075): beclin-1-like protein isoform X1 [K08334]
* Usp30 (105249182): ubiquitin carboxyl-terminal hydrolase 30 [K11851; EC 3.4.19.12]
* 105250488: bcl-2-like protein 1 [K04570]
* Pgam5 (105251426): serine/threonine-protein phosphatase PGAM5, mitochondrial isoform X1 [K15637; EC 3.1.3.16]
* CkIIalpha (105256631): casein kinase II subunit alpha isoform X1 [K03097; EC 2.7.11.1]
* CkIIbeta (105257252): casein kinase II subunit beta isoform X1 [K03115]
* Src64B (105252079): tyrosine-protein kinase Src64B isoform X1 [K05704; EC 2.7.10.2]
* 105258521: FUN14 domain-containing protein 2 isoform X1 [K17986]
* BNIP3 (105259482): BCL2/adenovirus E1B 19 kDa protein-interacting protein 3 [K15464]
* 105251158: peptidyl-prolyl cis-trans isomerase FKBP8 isoform X1 [K09574; EC 5.2.1.8]
* 105258898: sorting and assembly machinery component 50 homolog [K07277]
* Phb2 (105255655): prohibitin-2 isoform X1 [K17081]
* 105251953: metaxin-1 isoform X1 [K17776]
* 105258456: metaxin-2 isoform X1 [K17776]
* eIF2alpha (105257899): eukaryotic translation initiation factor 2 subunit 1 isoform X1 [K03237]
* crc (105254686): activating transcription factor of chaperone isoform X1 [K04374]
* bsk (105253069): stress-activated protein kinase JNK isoform X1 [K04440; EC 2.7.11.24]
* Jra (105253340): transcription factor AP-1 [K04448]
* Ras85D (105259246): GTPase HRas [K07827]
* 105257128: ras-related protein M-Ras [K07831]
* Ras64B (105248088): ras-like protein 2 isoform X1 [K07830]
* sima (105254580): uncharacterized protein LOC105254580 isoform X1 [K08268]
* foxo (105254925): forkhead box protein O isoform X1 [K09408]
* Mitf (105252673): microphthalmia-associated transcription factor isoform X1 [K09455]
* Rabex-5 (105248990): rab5 GDP/GTP exchange factor isoform X1 [K20131]
* Rab5 (105258192): ras-related protein Rab-5C [K07888, K07889]
* 112639161: uncharacterized protein LOC112639161 [K07888]
* Mon1 (105259321): vacuolar fusion protein MON1 homolog A [K20195]
* Ccz1 (105249994): vacuolar fusion protein CCZ1 homolog [K27045]
* Rab7 (105258904): ras-related protein rab7 [K07897; EC 3.6.5.2]
* Tbc1d15-17 (105248869): TBC1 domain family member 15 [K20168]
* Fis1 (105249570): mitochondrial fission 1 protein [K17969]
* Atg9 (105252894): autophagy-related protein 9A [K17907]
* Opa1 (105253221): dynamin-like 120 kDa protein, mitochondrial isoform X1 [K17079; EC 3.6.5.5]
* TER94 (105254480): transitional endoplasmic reticulum ATPase TER94 [K13525]
